A KEGG organism pathway
Organism: Parasteatoda tepidariorum (common house spider) (Eukaryotes > Animals > other Arthropods > Chelicerates)
Derived from the reference map by orthology, which does not show that the pathway is active here.

Genes:
107438838: endoplasmic reticulum chaperone BiP [K09490; EC 5.6.1.10]
107453617: endoplasmic reticulum chaperone BiP [K09490; EC 5.6.1.10]
107442630: eIF-2-alpha kinase GCN2 [K16196; EC 2.7.11.1]
Atg8a (107444313): gamma-aminobutyric acid receptor-associated protein [K08341]
Hsp83 (107444945): heat shock protein 83 [K04079]
107438637: coiled-coil-helix-coiled-coil-helix domain-containing protein 2 [K22758]
107437590: metalloendopeptidase OMA1, mitochondrial [K23010; EC 3.4.24.-]
Lon (107455378): lon protease homolog, mitochondrial isoform X1 [K08675; EC 3.4.21.53]
107439270: eukaryotic translation initiation factor 2-alpha kinase 1 [K16194; EC 2.7.11.1]
eIF2alpha (107439030): eukaryotic translation initiation factor 2 subunit 1 [K03237]
eIF2beta (107447927): eukaryotic translation initiation factor 2 subunit 2 [K03238]
107449920: eukaryotic translation initiation factor 2 subunit 2 [K03238]
eIF2gamma (107440812): eukaryotic translation initiation factor 2 subunit 3, Y-linked [K03242]
eIF2Balpha (107451345): translation initiation factor eIF2B subunit alpha isoform X2 [K03239]
eIF2Bbeta (107448457): translation initiation factor eIF2B subunit beta [K03754]
eIF2Bgamma (107439202): translation initiation factor eIF2B subunit gamma [K03241]
107441734: translation initiation factor eIF2B subunit delta [K03680]
eIF2Bepsilon (107436105): translation initiation factor eIF2B subunit epsilon [K03240]
107438185: serine/threonine-protein phosphatase PP1-beta catalytic subunit [K06269; EC 3.1.3.16]
107450425: serine/threonine-protein phosphatase PP1-gamma catalytic subunit
crc (107437627): cyclic AMP-dependent transcription factor ATF-4 [K04374]
Hsc70-5 (107456155): heat shock protein hsp-6 [K04043]
Hsp60A (107442270): heat shock protein 60A [K04077; EC 5.6.1.7]
mTor (107439010): serine/threonine-protein kinase mTOR [K07203; EC 2.7.11.1]
raptor (107450389): regulatory-associated protein of mTOR isoform X1 [K07204]
Lst8 (107450002): target of rapamycin complex subunit lst8 [K08266]
107441420: telomere length regulation protein TEL2 homolog isoform X2 [K11137]
Tti1 (107444975): TELO2-interacting protein 1 homolog [K20403]
107442488: putative glutathione-specific gamma-glutamylcyclotransferase 2 [K07232; EC 4.3.2.7]
107445363: putative glutathione-specific gamma-glutamylcyclotransferase 2 isoform X2 [K07232; EC 4.3.2.7]

The pathway described above: Integrated stress response (ISR) signaling pathway - Parasteatoda tepidariorum (common house spider)
KEGG pathway ptep04156
Class: Cellular Processes > Cell growth and death
